Lyases: carbon-carbon lyases (EC 4.1) in the metabolic network rhea_THEPD of Thermofilum pendens (strain DSM 2475 / Hrk 5)

- phosphoenolpyruvate carboxylase: hydrogencarbonate + phosphoenolpyruvate <=> oxaloacetate + phosphate [generic compartment 1]. Genes: ppcA. EC 4.1.1.31
